Histidine metabolism in unclassified Bacteroides (metagenomic species pangenome msp_0485)
Subsystem of Gut microbiome atlas model msp_0485, a genome-scale metabolic model of unclassified Bacteroides (metagenomic species pangenome msp_0485). It holds 14 reactions.
The model file names no subsystems; reactions are grouped by the subsystem or pathway that their identifiers have in BiGG, VMH, KEGG or MetaCyc, so a group may be only a fragment of its pathway.

1. 1-(5-Phospho-D-ribosyl)-ATP:pyrophosphate phosphoribosyl-transferase, EC 2.4.2.17
   ATP + PRPP → PPi + Phosphoribosyl-ATP  (cytosol)

2. Phosphoribosyl-ATP pyrophosphohydrolase, EC 3.6.1.31
   H2O + Phosphoribosyl-ATP → PPi + Phosphoribosyl-AMP  (cytosol)

3. 1-(5-phospho-D-ribosyl)-AMP 1,6-hydrolase, EC 3.5.4.19
   H2O + Phosphoribosyl-AMP ⇌ phosphoribosylformiminoaicar-phosphate  (cytosol)

4. N-(5'-Phospho-D-ribosylformimino)-5-amino-1-, EC 5.3.1.16
   phosphoribosylformiminoaicar-phosphate ⇌ phosphoribulosylformimino-AICAR-phosphate  (cytosol)

5. Imidazole-glycerol-3-phosphate synthase, EC 2.4.2.-, 4.1.3.-, 4.3.2.10
   L-Glutamine + phosphoribulosylformimino-AICAR-phosphate → L-Glutamate + H+ + D-erythro-imidazol-glycerol-phosphate + AICAR  (cytosol)

6. 5-Formiminotetrahydrofolate:L-glutamate N-formiminotransferase, EC 2.1.2.5
   L-Glutamate + 5-Formiminotetrahydrofolate ⇌ Tetrahydrofolate + N-Formimino-L-glutamate  (cytosol)

7. 5-Amino-2-oxopentanoate:2-oxoglutarate aminotransferase, EC 2.6.1.9
   2-Oxoglutarate + L-histidinol-phosphate ⇌ L-Glutamate + imidazole acetol-phosphate  (cytosol)

8. D-erythro-1-(Imidazol-4-yl)glycerol 3-phosphate hydro-lyase, EC 4.2.1.19
   D-erythro-imidazol-glycerol-phosphate → H2O + imidazole acetol-phosphate  (cytosol)

9. Nalpha-(beta-alanyl)-L-histidine hydrolase, EC 3.4.13.3, 3.4.13.20
   H2O + Carnosine ⇌ beta-Alanine + L-Histidine  (cytosol)

10. L-Histidine ammonia-lyase, EC 4.3.1.3
   L-Histidine ⇌ NH3 + Urocanate  (cytosol)

11. 4-imidazolone-5-propanoate amidohydrolase, EC 3.5.2.7
   H2O + 4-Imidazolone-5-propanoate → N-Formimino-L-glutamate  (cytosol)

12. 4,5-Dihydro-4-oxo-5-imidazolepropanoate hydro-lyase, EC 4.2.1.49
   4-Imidazolone-5-propanoate → H2O + Urocanate  (cytosol)

13. L-Histidinol-phosphate phosphohydrolase, EC 3.1.3.15
   H2O + L-histidinol-phosphate → Phosphate + H+ + L-Histidinol  (cytosol)

14. Imidazole acetaldehyde:NAD+ oxidoreductase, EC 1.2.1.3
   H2O + NAD + Imidazole acetaldehyde → NADH + 2 H+ + 4-Imidazoleacetate  (cytosol)